External stimuli response > temperature > cold response > ICE-CBF cold acclimation transcriptional cascade > transcription factor (ICE1/2)
Durio zibethinus, MapMan bin assignment (PLAZA 5.0)

Identifier: 26.4.3.4.1
Parent bin: External stimuli response > temperature > cold response > ICE-CBF cold acclimation transcriptional cascade

Genes assigned to this bin (5):
- Duzib068G0744
- Duzib084G1216
- Duzib147G0556
- Duzib187G0201
- Duzib264G0629
